# RNA processing > mRNA silencing > miRNA pathway > DCL1-HYL1 miRNA biogenesis complex

Organism: Zoysia japonica ssp. nagirizaki
Source: MapMan bin assignment (PLAZA 5.0)

RNA processing > mRNA silencing > miRNA pathway > DCL1-HYL1 miRNA biogenesis complex > component HYL1 (2):
Zjn_sc00028.1.g04190.1.am.mkhc, Zjn_sc00031.1.g00320.1.sm.mkhc

RNA processing > mRNA silencing > miRNA pathway > DCL1-HYL1 miRNA biogenesis complex > component SERRATE (3):
Zjn_sc00068.1.g02110.1.sm.mkhc, Zjn_sc00015.1.g06040.1.sm.mkhc, Zjn_sc00008.1.g01500.1.sm.mkhc

RNA processing > mRNA silencing > miRNA pathway > DCL1-HYL1 miRNA biogenesis complex > component TOUGH (1):
- Zjn_sc00035.1.g01440.1.sm.mkhc

Identifier: 16.9.2.1
Parent bin: RNA processing > mRNA silencing > miRNA pathway
Child terms with annotated genes: RNA processing > mRNA silencing > miRNA pathway > DCL1-HYL1 miRNA biogenesis complex > component HYL1 (2); RNA processing > mRNA silencing > miRNA pathway > DCL1-HYL1 miRNA biogenesis complex > component SERRATE (3); RNA processing > mRNA silencing > miRNA pathway > DCL1-HYL1 miRNA biogenesis complex > component TOUGH (1)
